A KEGG organism pathway
Organism: Mumia sp. ZJ1417 (Prokaryotes > Bacteria > Actinomycetota > Mumia)
Genes are placed on KEGG's reference pathway by orthology. The organism may not use every step.

## Reactions
* L-Glutamate => L-Glutamyl 5-phosphate. ATP + L-Glutamate <=> ADP + L-Glutamyl 5-phosphate (R00239, EC 2.7.2.11). Catalysed by glutamate 5-kinase: H4N58_06380.
* L-Glutamyl 5-phosphate => L-Glutamate 5-semialdehyde. L-Glutamate 5-semialdehyde + Orthophosphate + NADP+ <=> L-Glutamyl 5-phosphate + NADPH + H+ (R03313, EC 1.2.1.41). Catalysed by glutamate-5-semialdehyde dehydrogenase: H4N58_06390.

This pathway is Carbapenem biosynthesis - Mumia sp. ZJ1417.
KEGG pathway muz00332
Class: Metabolism > Biosynthesis of other secondary metabolites
